ecModel (Yeast-Species-GEMs, ec_Schizosaccharomyces_pombe_GEM): Mitophagy - yeast
Organism: Schizosaccharomyces pombe
16 reactions and 1 gene.

1. PI 4-P 5-kinase (1-16:0, 2-16:1), nucleus (No1)
   ATP [nucleus] + 1-phosphatidyl-1D-myo-inositol 4-phosphate (1-16:0, 2-16:1) [nucleus] + 0.00015525 prot_O13853 [cytoplasm] -> ADP [nucleus] + H+ [nucleus] + 1-phosphatidyl-1D-myo-inositol 4,5-bisphosphate (1-16:0, 2-16:1) [nucleus]
   Genes: MSS4 [ITS3_SCHPO]

2. PI 4-P 5-kinase (1-16:1, 2-16:1), nucleus (No1)
   ATP [nucleus] + 1-phosphatidyl-1D-myo-inositol 4-phosphate (1-16:1, 2-16:1) [nucleus] + 0.00015525 prot_O13853 [cytoplasm] -> ADP [nucleus] + H+ [nucleus] + 1-phosphatidyl-1D-myo-inositol 4,5-bisphosphate (1-16:1, 2-16:1) [nucleus]
   Genes: MSS4 [ITS3_SCHPO]

3. PI 4-P 5-kinase (1-18:0, 2-16:1), nucleus (No1)
   ATP [nucleus] + 1-phosphatidyl-1D-myo-inositol 4-phosphate (1-18:0, 2-16:1) [nucleus] + 0.00015525 prot_O13853 [cytoplasm] -> ADP [nucleus] + H+ [nucleus] + 1-phosphatidyl-1D-myo-inositol 4,5-bisphosphate (1-18:0, 2-16:1) [nucleus]
   Genes: MSS4 [ITS3_SCHPO]

4. PI 4-P 5-kinase (1-18:1, 2-16:1), nucleus (No1)
   ATP [nucleus] + 1-phosphatidyl-1D-myo-inositol 4-phosphate (1-18:1, 2-16:1) [nucleus] + 0.00015525 prot_O13853 [cytoplasm] -> ADP [nucleus] + H+ [nucleus] + 1-phosphatidyl-1D-myo-inositol 4,5-bisphosphate (1-18:1, 2-16:1) [nucleus]
   Genes: MSS4 [ITS3_SCHPO]

5. PI 4-P 5-kinase (1-16:0, 2-18:1), nucleus (No1)
   ATP [nucleus] + 1-phosphatidyl-1D-myo-inositol 4-phosphate (1-16:0, 2-18:1) [nucleus] + 0.00015525 prot_O13853 [cytoplasm] -> ADP [nucleus] + H+ [nucleus] + 1-phosphatidyl-1D-myo-inositol 4,5-bisphosphate (1-16:0, 2-18:1) [nucleus]
   Genes: MSS4 [ITS3_SCHPO]

6. PI 4-P 5-kinase (1-16:1, 2-18:1), nucleus (No1)
   ATP [nucleus] + 1-phosphatidyl-1D-myo-inositol 4-phosphate (1-16:1, 2-18:1) [nucleus] + 0.00015525 prot_O13853 [cytoplasm] -> ADP [nucleus] + H+ [nucleus] + 1-phosphatidyl-1D-myo-inositol 4,5-bisphosphate (1-16:1, 2-18:1) [nucleus]
   Genes: MSS4 [ITS3_SCHPO]

7. PI 4-P 5-kinase (1-18:0, 2-18:1), nucleus (No1)
   ATP [nucleus] + 1-phosphatidyl-1D-myo-inositol 4-phosphate (1-18:0, 2-18:1) [nucleus] + 0.00015525 prot_O13853 [cytoplasm] -> ADP [nucleus] + H+ [nucleus] + 1-phosphatidyl-1D-myo-inositol 4,5-bisphosphate (1-18:0, 2-18:1) [nucleus]
   Genes: MSS4 [ITS3_SCHPO]

8. PI 4-P 5-kinase (1-18:1, 2-18:1), nucleus (No1)
   ATP [nucleus] + 1-phosphatidyl-1D-myo-inositol 4-phosphate (1-18:1, 2-18:1) [nucleus] + 0.00015525 prot_O13853 [cytoplasm] -> ADP [nucleus] + H+ [nucleus] + 1-phosphatidyl-1D-myo-inositol 4,5-bisphosphate (1-18:1, 2-18:1) [nucleus]
   Genes: MSS4 [ITS3_SCHPO]

9. PI 4-P 5-kinase (1-16:0, 2-16:1), cell envelope (No1)
   ATP [cell envelope] + 1-phosphatidyl-1D-myo-inositol 4-phosphate (1-16:0, 2-16:1) [cell envelope] + 0.00015525 prot_O13853 [cytoplasm] -> H+ [cell envelope] + ADP [cell envelope] + 1-phosphatidyl-1D-myo-inositol 4,5-bisphosphate (1-16:0, 2-16:1) [cell envelope]
   Genes: MSS4 [ITS3_SCHPO]

10. PI 4-P 5-kinase (1-16:1, 2-16:1), cell envelope (No1)
   ATP [cell envelope] + 1-phosphatidyl-1D-myo-inositol 4-phosphate (1-16:1, 2-16:1) [cell envelope] + 0.00015525 prot_O13853 [cytoplasm] -> H+ [cell envelope] + ADP [cell envelope] + 1-phosphatidyl-1D-myo-inositol 4,5-bisphosphate (1-16:1, 2-16:1) [cell envelope]
   Genes: MSS4 [ITS3_SCHPO]

11. PI 4-P 5-kinase (1-18:0, 2-16:1), cell envelope (No1)
   ATP [cell envelope] + 1-phosphatidyl-1D-myo-inositol 4-phosphate (1-18:0, 2-16:1) [cell envelope] + 0.00015525 prot_O13853 [cytoplasm] -> H+ [cell envelope] + ADP [cell envelope] + 1-phosphatidyl-1D-myo-inositol 4,5-bisphosphate (1-18:0, 2-16:1) [cell envelope]
   Genes: MSS4 [ITS3_SCHPO]

12. PI 4-P 5-kinase (1-18:1, 2-16:1), cell envelope (No1)
   ATP [cell envelope] + 1-phosphatidyl-1D-myo-inositol 4-phosphate (1-18:1, 2-16:1) [cell envelope] + 0.00015525 prot_O13853 [cytoplasm] -> H+ [cell envelope] + ADP [cell envelope] + 1-phosphatidyl-1D-myo-inositol 4,5-bisphosphate (1-18:1, 2-16:1) [cell envelope]
   Genes: MSS4 [ITS3_SCHPO]

13. PI 4-P 5-kinase (1-16:0, 2-18:1), cell envelope (No1)
   ATP [cell envelope] + 1-phosphatidyl-1D-myo-inositol 4-phosphate (1-16:0, 2-18:1) [cell envelope] + 0.00015525 prot_O13853 [cytoplasm] -> H+ [cell envelope] + ADP [cell envelope] + 1-phosphatidyl-1D-myo-inositol 4,5-bisphosphate (1-16:0, 2-18:1) [cell envelope]
   Genes: MSS4 [ITS3_SCHPO]

14. PI 4-P 5-kinase (1-16:1, 2-18:1), cell envelope (No1)
   ATP [cell envelope] + 1-phosphatidyl-1D-myo-inositol 4-phosphate (1-16:1, 2-18:1) [cell envelope] + 0.00015525 prot_O13853 [cytoplasm] -> H+ [cell envelope] + ADP [cell envelope] + 1-phosphatidyl-1D-myo-inositol 4,5-bisphosphate (1-16:1, 2-18:1) [cell envelope]
   Genes: MSS4 [ITS3_SCHPO]

15. PI 4-P 5-kinase (1-18:0, 2-18:1), cell envelope (No1)
   ATP [cell envelope] + 1-phosphatidyl-1D-myo-inositol 4-phosphate (1-18:0, 2-18:1) [cell envelope] + 0.00015525 prot_O13853 [cytoplasm] -> H+ [cell envelope] + ADP [cell envelope] + 1-phosphatidyl-1D-myo-inositol 4,5-bisphosphate (1-18:0, 2-18:1) [cell envelope]
   Genes: MSS4 [ITS3_SCHPO]

16. PI 4-P 5-kinase (1-18:1, 2-18:1), cell envelope (No1)
   ATP [cell envelope] + 1-phosphatidyl-1D-myo-inositol 4-phosphate (1-18:1, 2-18:1) [cell envelope] + 0.00015525 prot_O13853 [cytoplasm] -> H+ [cell envelope] + ADP [cell envelope] + 1-phosphatidyl-1D-myo-inositol 4,5-bisphosphate (1-18:1, 2-18:1) [cell envelope]
   Genes: MSS4 [ITS3_SCHPO]